Organism: Phaseolus vulgaris
Source: PlantRegMap
Method: promoter motif matches that lie in conserved elements or pass the FunTFBS conservation filter

Targets with a functional binding site (FunTFBS) (153):
Phvul.001G001600 Phvul.001G015200 Phvul.001G042900 Phvul.001G091400 Phvul.001G123100 Phvul.001G141000 Phvul.001G159900 Phvul.001G174400 Phvul.001G175900 Phvul.001G179200 Phvul.001G185600 Phvul.001G210200 Phvul.001G241000 Phvul.001G248700 Phvul.002G004600 Phvul.002G009000 Phvul.002G038100 Phvul.002G045700 Phvul.002G049000 Phvul.002G066400 Phvul.002G072400 Phvul.002G078300 Phvul.002G113900 Phvul.002G114200 Phvul.002G170100
Phvul.002G176800 Phvul.002G181000 Phvul.002G214600 Phvul.002G268100 Phvul.002G315700 Phvul.003G005900 Phvul.003G038300 Phvul.003G045700 Phvul.003G073400 Phvul.003G075100 Phvul.003G083100 Phvul.003G084800 Phvul.003G097800 Phvul.003G100600 Phvul.003G121900 Phvul.003G125700 Phvul.003G149100 Phvul.003G163600 Phvul.003G166700 Phvul.003G174600 Phvul.003G204400 Phvul.003G282000 Phvul.003G286300 Phvul.003G287400 Phvul.004G044400
Phvul.004G067900 Phvul.004G069500 Phvul.004G076400 Phvul.004G099500 Phvul.004G150200 Phvul.004G168600 Phvul.004G171200 Phvul.004G175300 Phvul.005G003600 Phvul.005G021000 Phvul.005G048400 Phvul.005G079400 Phvul.005G087800 Phvul.005G108700 Phvul.005G120300 Phvul.005G147200 Phvul.005G147700 Phvul.005G155500 Phvul.005G176900 Phvul.006G002200 Phvul.006G056300 Phvul.006G059500 Phvul.006G067700 Phvul.006G127700 Phvul.006G134600
Phvul.006G135400 Phvul.006G147700 Phvul.006G199000 Phvul.006G201200 Phvul.006G205700 Phvul.006G219600 Phvul.007G008100 Phvul.007G010600 Phvul.007G013300 Phvul.007G014300 Phvul.007G018200 Phvul.007G045100 Phvul.007G088500 Phvul.007G130700 Phvul.007G142500 Phvul.007G181100 Phvul.007G220900 Phvul.007G222900 Phvul.007G230100 Phvul.007G242600 Phvul.007G244300 Phvul.008G036100 Phvul.008G040600 Phvul.008G041300 Phvul.008G081700
Phvul.008G093500 Phvul.008G095200 Phvul.008G107000 Phvul.008G109500 Phvul.008G111700 Phvul.008G134500 Phvul.008G141000 Phvul.008G142100 Phvul.008G157500 Phvul.008G170100 Phvul.008G172200 Phvul.008G185700 Phvul.008G188900 Phvul.008G223700 Phvul.008G235200 Phvul.008G243500 Phvul.008G292300 Phvul.009G021600 Phvul.009G032500 Phvul.009G044800 Phvul.009G054800 Phvul.009G056600 Phvul.009G096500 Phvul.009G148000 Phvul.009G154800
Phvul.009G179200 Phvul.009G191600 Phvul.010G012400 Phvul.010G042800 Phvul.010G050800 Phvul.010G064100 Phvul.010G084600 Phvul.010G107700 Phvul.010G111900 Phvul.010G139000 Phvul.011G011500 Phvul.011G022600 Phvul.011G028500 Phvul.011G044200 Phvul.011G055100 Phvul.011G087100 Phvul.011G093300 Phvul.011G107400 Phvul.011G113800 Phvul.011G122800 Phvul.011G130100 Phvul.011G134600 Phvul.011G137600 Phvul.011G154000 Phvul.011G174100
Phvul.011G204400 Phvul.011G207700 Phvul.011G210200

Targets with a motif in a conserved element (332):
Phvul.006G091500 Phvul.002G240800 Phvul.008G226200 Phvul.003G297000 Phvul.006G221000 Phvul.008G253600 Phvul.010G139100 Phvul.002G137300 Phvul.009G116400 Phvul.L003400 Phvul.009G178300 Phvul.003G184700 Phvul.011G071900 Phvul.008G083700 Phvul.009G006900 Phvul.002G017000 Phvul.001G259600 Phvul.007G107800 Phvul.009G137500 Phvul.007G092300 Phvul.011G091200 Phvul.006G103500 Phvul.010G140200 Phvul.008G065900 Phvul.002G325200
Phvul.002G332400 Phvul.010G152800 Phvul.002G017600 Phvul.010G003600 Phvul.008G112500 Phvul.010G125400 Phvul.008G019300 Phvul.007G077100 Phvul.007G043900 Phvul.010G014400 Phvul.004G078200 Phvul.003G102500 Phvul.007G026700 Phvul.007G107900 Phvul.003G281000 Phvul.002G075900 Phvul.008G241200 Phvul.005G152300 Phvul.001G195800 Phvul.002G023600 Phvul.006G084300 Phvul.003G249000 Phvul.005G147500 Phvul.002G026700 Phvul.008G120600
Phvul.002G069600 Phvul.009G258200 Phvul.006G071500 Phvul.007G234700 Phvul.002G004000 Phvul.003G082500 Phvul.006G135900 Phvul.006G148100 Phvul.004G143700 Phvul.007G114300 Phvul.009G159700 Phvul.004G106400 Phvul.008G209800 Phvul.006G106900 Phvul.002G016900 Phvul.010G153700 Phvul.008G280700 Phvul.003G059700 Phvul.001G204900 Phvul.005G165200 Phvul.009G232500 Phvul.007G061800 Phvul.002G307000 Phvul.001G072100 Phvul.008G125600
Phvul.002G109400 Phvul.001G101500 Phvul.003G284600 Phvul.003G221300 Phvul.011G042900 Phvul.010G117300 Phvul.007G006800 Phvul.010G018300 Phvul.003G187100 Phvul.007G072400 Phvul.007G177900 Phvul.004G163500 Phvul.006G078100 Phvul.010G147600 Phvul.001G180800 Phvul.002G301800 Phvul.002G177200 Phvul.007G048000 Phvul.001G175500 Phvul.008G076700 Phvul.011G059800 Phvul.003G069200 Phvul.011G164900 Phvul.009G089900 Phvul.006G077000
Phvul.005G042900 Phvul.003G067700 Phvul.006G084200 Phvul.004G173600 Phvul.008G111500 Phvul.008G119700 Phvul.005G132000 Phvul.010G034200 Phvul.004G023800 Phvul.011G205700 Phvul.003G159800 Phvul.004G076900 Phvul.003G283100 Phvul.007G066700 Phvul.001G227900 Phvul.008G222400 Phvul.007G155000 Phvul.006G108600 Phvul.002G026800 Phvul.011G012700 Phvul.009G088900 Phvul.005G005000 Phvul.009G171400 Phvul.005G066200 Phvul.008G083000
Phvul.003G208600 Phvul.009G231600 Phvul.004G146800 Phvul.010G131300 Phvul.002G329600 Phvul.008G072700 Phvul.001G046500 Phvul.007G101900 Phvul.009G213200 Phvul.001G035600 Phvul.009G043400 Phvul.008G242400 Phvul.007G195500 Phvul.009G189100 Phvul.002G279200 Phvul.006G127000 Phvul.010G153400 Phvul.009G167100 Phvul.002G111600 Phvul.004G166300 Phvul.002G023700 Phvul.006G166800 Phvul.008G158000 Phvul.001G091600 Phvul.002G010500
Phvul.008G152700 Phvul.001G200100 Phvul.003G184600 Phvul.007G023600 Phvul.006G087200 Phvul.005G067000 Phvul.007G192200 Phvul.002G030100 Phvul.007G081100 Phvul.007G005500 Phvul.007G169100 Phvul.009G006600 Phvul.008G240700 Phvul.002G209300 Phvul.011G201800 Phvul.007G193600 Phvul.008G196800 Phvul.010G123400 Phvul.001G093700 Phvul.006G215900 Phvul.008G099400 Phvul.009G208500 Phvul.007G075800 Phvul.003G173300 Phvul.003G192600
Phvul.008G040200 Phvul.001G024100 Phvul.002G009300 Phvul.006G047800 Phvul.006G059100 Phvul.001G169600 Phvul.009G080700 Phvul.001G235300 Phvul.004G072600 Phvul.008G275300 Phvul.004G080900 Phvul.005G055800 Phvul.003G034500 Phvul.005G024300 Phvul.007G139300 Phvul.002G185400 Phvul.007G079900 Phvul.010G073000 Phvul.009G181000 Phvul.003G175000 Phvul.007G236800 Phvul.001G135600 Phvul.008G100800 Phvul.002G062400 Phvul.007G243400
Phvul.003G179700 Phvul.010G157300 Phvul.010G000200 Phvul.002G179400 Phvul.009G081900 Phvul.008G243600 Phvul.009G130100 Phvul.006G217700 Phvul.001G213600 Phvul.006G160500 Phvul.002G112000 Phvul.003G282100 Phvul.001G109500 Phvul.003G129100 Phvul.001G226400 Phvul.006G161400 Phvul.002G005000 Phvul.002G086600 Phvul.007G060200 Phvul.009G173700 Phvul.009G143700 Phvul.002G140300 Phvul.007G090700 Phvul.001G248200 Phvul.003G165600
Phvul.006G123000 Phvul.010G079200 Phvul.002G261900 Phvul.002G209600 Phvul.002G277600 Phvul.001G153000 Phvul.005G183600 Phvul.001G002900 Phvul.009G061200 Phvul.006G087000 Phvul.011G043900 Phvul.003G056200 Phvul.003G104300 Phvul.004G156900 Phvul.001G235500 Phvul.011G070000 Phvul.007G138900 Phvul.005G025700 Phvul.003G125900 Phvul.006G203400 Phvul.010G118600 Phvul.011G051600 Phvul.009G031300 Phvul.001G029500 Phvul.006G122800
Phvul.009G073800 Phvul.002G116000 Phvul.005G044900 Phvul.010G099200 Phvul.006G149000 Phvul.004G017700 Phvul.003G131800 Phvul.003G241000 Phvul.003G216000 Phvul.011G113300 Phvul.007G008800 Phvul.007G188700 Phvul.008G231700 Phvul.003G270500 Phvul.009G047000 Phvul.007G079800 Phvul.004G041400 Phvul.002G126700 Phvul.001G183300 Phvul.001G229800 Phvul.009G235400 Phvul.007G094600 Phvul.002G176500 Phvul.002G110900 Phvul.006G034500
Phvul.006G176000 Phvul.010G102700 Phvul.009G016700 Phvul.002G111200 Phvul.004G018100 Phvul.009G056400 Phvul.002G088000 Phvul.006G118600 Phvul.010G119800 Phvul.002G326900 Phvul.008G243100 Phvul.002G131300 Phvul.005G025000 Phvul.008G143900 Phvul.007G086800 Phvul.008G026200 Phvul.008G035500 Phvul.009G086900 Phvul.007G062800 Phvul.001G184500 Phvul.002G008500 Phvul.007G145500 Phvul.006G189400 Phvul.009G232300 Phvul.001G106400
Phvul.002G028700 Phvul.002G283800 Phvul.002G329500 Phvul.007G131800 Phvul.007G151900 Phvul.002G170700 Phvul.005G042400 Phvul.003G207900 Phvul.003G108500 Phvul.009G232100 Phvul.003G061900 Phvul.005G160400 Phvul.003G290700 Phvul.005G165600 Phvul.002G252800 Phvul.007G205300 Phvul.001G106800 Phvul.011G168000 Phvul.003G223600 Phvul.009G122200 Phvul.002G327800 Phvul.002G206500 Phvul.004G116300 Phvul.002G314300 Phvul.001G249000
Phvul.001G079000 Phvul.003G183700 Phvul.008G079200 Phvul.002G167700 Phvul.007G139200 Phvul.010G122900 Phvul.010G116200

Regulon: Phvul.010G013500 targets
